Organism: Oryza sativa Japonica Group. PlantSEED functional roles with their genes and reactions; genes were assigned by protein similarity to curated Arabidopsis enzymes.

Pyruvate kinase (EC 2.7.1.40)
  genes: LOC_Os10g42100.1, LOC_Os01g47080.1, LOC_Os11g10980.1, LOC_Os11g05110.1, LOC_Os12g05110.1, LOC_Os03g46910.1, LOC_Os07g08340.1, LOC_Os03g20880.1, LOC_Os01g16960.1, LOC_Os04g58110.1
  ATP + Pyruvate <=> ADP + Phosphoenolpyruvate + H+
Enolase (EC 4.2.1.11)
  genes: LOC_Os03g15950.1, LOC_Os10g08550.1, LOC_Os06g04510.1, LOC_Os03g14450.1, LOC_Os09g20820.1
  2-Phospho-D-glycerate <=> H2O + Phosphoenolpyruvate
Protein CP12, regulation of Calvin cycle via association/dissociation of PRK/CP12/GAPDH complex
  genes: LOC_Os08g40240.1, LOC_Os01g19740.1, LOC_Os03g19380.1
  NADP + Phosphate + Glyceraldehyde3-phosphate <=> NADPH + H+ + 1,3-Bisphospho-D-glycerate
  ATP + D-Ribulose5-phosphate <=> ADP + H+ + D-Ribulose 1,5-bisphosphate
2,3-bisphosphoglycerate-dependent phosphoglycerate mutase (EC 5.4.2.11)
  genes: LOC_Os02g51590.1, LOC_Os06g11960.1
  2-Phospho-D-glycerate <=> 3-Phosphoglycerate
2,3-bisphosphoglycerate-independent phosphoglycerate mutase (EC 5.4.2.12)
  genes: LOC_Os12g35040.1, LOC_Os05g40420.1, LOC_Os03g21260.1, LOC_Os01g60190.2
  2-Phospho-D-glycerate <=> 3-Phosphoglycerate
Ribulose bisphosphate carboxylase large chain (EC 4.1.1.39)
  genes: LOC_Os01g58020.1, LOC_Os11g32770.1, LOC_Os05g35330.1, LOC_Os10g21268.1, LOC_Os12g10580.1
  O2 + D-Ribulose 1,5-bisphosphate => 2 H+ + 3-Phosphoglycerate + 2-Phosphoglycolate
  H2O + CO2 + D-Ribulose 1,5-bisphosphate <=> 2 H+ + 2 3-Phosphoglycerate
Ribulose bisphosphate carboxylase small chain (EC 4.1.1.39)
  genes: LOC_Os12g17600.1, LOC_Os02g05830.1, LOC_Os12g19470.2, LOC_Os12g19381.1
  O2 + D-Ribulose 1,5-bisphosphate => 2 H+ + 3-Phosphoglycerate + 2-Phosphoglycolate
  H2O + CO2 + D-Ribulose 1,5-bisphosphate <=> 2 H+ + 2 3-Phosphoglycerate
Transketolase (EC 2.2.1.1)
  genes: LOC_Os04g19740.1, LOC_Os06g04270.1
  Glyceraldehyde3-phosphate + beta-D-Fructose 6-phosphate <=> D-Xylulose5-phosphate + D-Erythrose4-phosphate
  Glyceraldehyde3-phosphate + Sedoheptulose7-phosphate <=> ribose-5-phosphate + D-Xylulose5-phosphate
Ribose 5-phosphate isomerase A (EC 5.3.1.6)
  genes: LOC_Os07g08030.1, LOC_Os04g24140.1
  ribose-5-phosphate <=> D-Ribulose5-phosphate
Phosphoribulokinase (EC 2.7.1.19)
  genes: LOC_Os04g50880.1, LOC_Os02g47020.1
  ATP + D-Ribulose5-phosphate <=> ADP + H+ + D-Ribulose 1,5-bisphosphate
Transaldolase (EC 2.2.1.2)
  genes: LOC_Os08g05830.1, LOC_Os01g70170.1
  Glyceraldehyde3-phosphate + Sedoheptulose7-phosphate <=> D-Erythrose4-phosphate + beta-D-Fructose 6-phosphate
Ribulose-phosphate 3-epimerase (EC 5.1.3.1)
  genes: LOC_Os09g32810.2, LOC_Os03g07300.1
  D-Ribulose5-phosphate <=> D-Xylulose5-phosphate

PlantSEED subsystem: Rubisco shunt.
Class: Central Carbon
MetaCyc pathways covered: Rubisco shunt